Streptomycin biosynthesis - Natrinema pellirubrum
KEGG pathway npe00521
Organism: Natrinema pellirubrum (Prokaryotes > Archaea > Methanobacteriota > Natrinema)
Derived from the reference map by orthology, which does not show that the pathway is active here.
Class: Metabolism > Biosynthesis of other secondary metabolites

Streptomycin is an aminocyclitol-aminoglycoside antibiotic produced by Streptomyces griseus. Streptomycin consists of aminocyclitol (streptidine), 6-deoxyhexose (streptose), and N-methyl-L-glucosamine moieties, which are formed by independent biosynthetic pathways. All of the moieties are derived from D-glucose. The streptidine moiety is synthesized via myo-inositol, which is then oxidized at C-1 and transaminated to give scyllo-inosamine. After phosphorylation, the compound is transamidinated by arginine. The same procedure is repeated at the C-3 position. The streptose moiety is made from D-glucose via a dTDP-glucose pathway. The exact biosynthetic route for the N-methyl-L-glucosamine moiety is unknown, though the biosynthetic gene cluster have been proposed.

[dTDP-L-Rha biosynthesis, Glc-1P => dTDP-L-Rha (module M00793, partly present)]
Step 1: D-Glucose 1-phosphate => dTDP-glucose. dTTP + D-Glucose 1-phosphate <=> Diphosphate + dTDP-glucose (R02328, EC 2.7.7.24). Catalysed by glucose-1-phosphate thymidylyltransferase: Natpe_0995, Natpe_3269, Natpe_3921, Natpe_4172; UDP-N-acetylglucosamine diphosphorylase / glucose-1-phosphate thymidylyltransferase / UDP-N-acetylgalactosamine diphosphorylase / glucosamine-1-phosphate N-acetyltransferase / galactosamine-1-phosphate N-acetyltransferase: Natpe_2880.
Step 2: dTDP-glucose => dTDP-4-oxo-6-deoxy-D-glucose. dTDP-glucose <=> dTDP-4-oxo-6-deoxy-D-glucose + H2O (R06513, EC 4.2.1.46). Catalysed by dTDP-glucose 4,6-dehydratase: Natpe_4175.
Step 3: dTDP-4-oxo-6-deoxy-D-glucose => dTDP-4-dehydro-beta-L-rhamnose. Reaction R06514. No gene is listed for this step.
Step 4: dTDP-4-dehydro-beta-L-rhamnose => dTDP-L-rhamnose. Reaction R02777. No gene is listed for this step.

[Further reactions]
  D-Glucose 1-phosphate <=> D-Glucose 6-phosphate (R08639, EC 5.4.2.2). Catalysed by phosphomannomutase / phosphoglucomutase: Natpe_0082.
  1D-myo-Inositol 3-phosphate => myo-Inositol. 1D-myo-Inositol 3-phosphate + H2O <=> myo-Inositol + Orthophosphate (R01187, EC 3.1.3.25). Catalysed by myo-inositol-1(or 4)-monophosphatase: Natpe_2151.
  D-Glucose => D-Glucose 6-phosphate. ATP + D-Glucose <=> ADP + D-Glucose 6-phosphate (R00299, EC 2.7.1.2). Catalysed by glucokinase: Natpe_0658.

[Compounds on the reference map, across all species]
D-Glucose; D-Glucose 6-phosphate; D-Glucose 1-phosphate; myo-Inositol; Streptomycin; dTDP-4-dehydro-beta-L-rhamnose; 2,4,6/3,5-Pentahydroxycyclohexanone; dTDP-glucose; Streptidine 6-phosphate; Streptomycin 6-phosphate; 1-Amino-1-deoxy-scyllo-inositol; Dihydrostreptomycin 6-phosphate; 1-Amino-1-deoxy-scyllo-inositol 4-phosphate; 1-Guanidino-1-deoxy-scyllo-inositol 4-phosphate; 1D-1-Guanidino-3-amino-1,3-dideoxy-scyllo-inositol; dTDP-L-rhamnose; dTDP-L-dihydrostreptose; 1D-myo-Inositol 3-phosphate; 1-Guanidino-1-deoxy-scyllo-inositol; 1D-1-Guanidino-1-deoxy-3-dehydro-scyllo-inositol; O-(1->4)-alpha-L-Dihydrostreptosyl-streptidine 6-phosphate; NDP-N-methyl-L-glucosamine; N1-Amidinostreptamine 6-phosphate; dTDP-4-oxo-6-deoxy-D-glucose

[Related pathways]
  Polyketide sugar unit biosynthesis
